Tricarboxylic acid cycle in Aerolutibacter ruishenii

Class: Carbohydrate metabolism. Proteins placed by automatic annotation (unreviewed entries).

Sub-pathway: isocitrate from oxaloacetate
Step 1 of 2: citrate synthase (unknown stereospecificity) (EC 2.3.3.16); citrate (Si)-synthase (EC 2.3.3.1). Genes: IP93_02541 (A0A562LJY1)
  oxaloacetate + acetyl-CoA + H2O = citrate + CoA + H(+) [RHEA:16845]
Step 1 of 2: citrate synthase (unknown stereospecificity) (EC 2.3.3.16); citrate (Si)-synthase (EC 2.3.3.1); 2-methylcitrate synthase (EC 2.3.3.5). Genes: IP93_02386 (A0A562LKJ4)
  oxaloacetate + acetyl-CoA + H2O = citrate + CoA + H(+) [RHEA:16845]
  propanoyl-CoA + oxaloacetate + H2O = (2S,3S)-2-methylcitrate + CoA + H(+) [RHEA:23780]
Step 2 of 2: aconitate hydratase (EC 4.2.1.3). Genes: IP93_01091 (A0A562LYM0)
  citrate = D-threo-isocitrate [RHEA:10336]
Step 2 of 2: aconitate hydratase (EC 4.2.1.3); 2-methylisocitrate dehydratase (EC 4.2.1.99). Genes: IP93_01094 (A0A562LYZ9)
  citrate = D-threo-isocitrate [RHEA:10336]
  (2S,3R)-3-hydroxybutane-1,2,3-tricarboxylate = 2-methyl-cis-aconitate + H2O [RHEA:17941]

Sub-pathway: succinate from succinyl-CoA (ligase route)
Step 1 of 1: succinate--CoA ligase (ADP-forming) (EC 6.2.1.5); succinate--CoA ligase (GDP-forming) (EC 6.2.1.4). Genes: sucD (IP93_00152, A0A562M2K6), sucC (IP93_00153, A0A562M2R4)
  succinate + ATP + CoA = succinyl-CoA + ADP + phosphate [RHEA:17661]
  GTP + succinate + CoA = succinyl-CoA + GDP + phosphate [RHEA:22120]

Sub-pathway: fumarate from succinate (eukaryal route)
Step 1 of 1: succinate dehydrogenase (EC 1.3.5.1). Genes: IP93_01589 (A0A562LVR1)
  a quinone + succinate = fumarate + a quinol [RHEA:40523]

Sub-pathway: (S)-malate from fumarate
Step 1 of 1: fumarate hydratase (EC 4.2.1.2). Genes: fumC (IP93_01004, A0A562LYD9)
  (S)-malate = fumarate + H2O [RHEA:12460]

Not placed at a step:
Other members. Genes: IP93_01590 (A0A562LVV2)
